UMP biosynthesis via salvage pathway in Thalassobaculum litoreum DSM 18839

Class: Pyrimidine metabolism. Proteins placed by automatic annotation (unreviewed entries).

Sub-pathway: UMP from uracil
Step 1 of 1: uracil phosphoribosyltransferase (EC 2.4.2.9). Genes: upp (SAMN05660686_02975, A0A8G2BKF5)
  UMP + diphosphate = 5-phospho-alpha-D-ribose 1-diphosphate + uracil [RHEA:13017]
